Purine nucleoside salvage in Streptomyces variegatus

Class: Purine metabolism. Proteins placed by automatic annotation (unreviewed entries).

Member: purine-nucleoside phosphorylase (EC 2.4.2.1). Genes: UK15_16790 (A0A0M2GKT3)
  a purine D-ribonucleoside + phosphate = a purine nucleobase + alpha-D-ribose 1-phosphate [RHEA:19805]
Member: purine-nucleoside phosphorylase (EC 2.4.2.1). Genes: UK15_04280 (A0A0M2GXT4)
  a purine 2'-deoxy-D-ribonucleoside + phosphate = a purine nucleobase + 2-deoxy-alpha-D-ribose 1-phosphate [RHEA:36431]
